Pathway: C5-Branched dibasic acid metabolism - Brassica napus (rape)
KEGG pathway bna00660
Organism: Brassica napus (rape) (Eukaryotes > Plants > Eudicots > Mustard family)
The steps and any description are KEGG's general ones. This genome's genes are matched to them by orthology.
Class: Metabolism > Carbohydrate metabolism

## Isoleucine biosynthesis, pyruvate => 2-oxobutanoate (module M00535, partly present)
(1) Pyruvate => (R)-2-Methylmalate. Reaction R07399. No gene is listed for this step.
(2) (R)-2-Methylmalate <=> 2-Methylmaleate. (R)-2-Methylmalate <=> 2-Methylmaleate + H2O (R03896, EC 4.2.1.35). Catalysed by 3-isopropylmalate/(R)-2-methylmalate dehydratase large subunit: 106433150, 106426997, 106381416, 106388413; 3-isopropylmalate/(R)-2-methylmalate dehydratase small subunit: 106434492, 106421017.
(3) 2-Methylmaleate <=> D-erythro-3-Methylmalate. 2-Methylmaleate + H2O <=> D-erythro-3-Methylmalate (R03898, EC 4.2.1.35). Catalysed by 3-isopropylmalate/(R)-2-methylmalate dehydratase large subunit: 106433150, 106426997, 106381416, 106388413; 3-isopropylmalate/(R)-2-methylmalate dehydratase small subunit: 106434492, 106421017.
(4) D-erythro-3-Methylmalate <=> 2-Oxobutanoate. 2-Oxobutanoate + CO2 + NADH + H+ <=> D-erythro-3-Methylmalate + NAD+ (R00994, EC 1.1.1.85). Catalysed by 3-isopropylmalate dehydrogenase: 111203943, 106398379, 106354840, 106398388, 106398399, 106430755, 111197702, 111203603.

## Further reactions
Pyruvate => (S)-2-Acetolactate. (S)-2-Acetolactate + CO2 <=> 2 Pyruvate (R00226, EC 2.2.1.6). Catalysed by acetolactate synthase I/II/III large subunit: 106350897, 106353715, 106353716, 106366633, 106366634, 106408144; acetolactate synthase I/III small subunit: 106354460, 106355986, 106363577, 106448770, 106430039, 106447002, 106437715, 106451340, 106387990, 106380488.
